Organism: Mumia ZJ1417, genome GCF_014127285.1 (Actinomycetota); 10 of 16 orthologous groups of one pathway present.

- RsmA, 16S rRNA A1518 and A1519 N6-dimethyltransferase RsmA/KsgA/DIM1 (COG0030; EC 2.1.1.182): H4N58_RS04035 (WP_208322819.1, 285 aa), H4N58_RS14510 (WP_167250071.1, 255 aa)
  adenosine(1518)/adenosine(1519) in 16S rRNA + 4 S-adenosyl-L-methionine = N(6)-dimethyladenosine(1518)/N(6)-dimethyladenosine(1519) in 16S rRNA + 4 S-adenosyl-L-homocysteine + 4 H(+)
- RsmB, 16S rRNA C967 or C1407 C5-methylase, RsmB/RsmF family (COG0144; EC 2.1.1.176): H4N58_RS09165 (WP_167251783.1, 461 aa)
  cytidine(967) in 16S rRNA + S-adenosyl-L-methionine = 5-methylcytidine(967) in 16S rRNA + S-adenosyl-L-homocysteine + H(+)
- RsmC, 16S rRNA G1207 or 23S rRNA G1835 methylase RsmC/RlmG (COG2813; EC 2.1.1.172;EC 2.1.1.174): H4N58_RS16395 (WP_167251636.1, 199 aa)
  guanosine(1207) in 16S rRNA + S-adenosyl-L-methionine = N(2)-methylguanosine(1207) in 16S rRNA + S-adenosyl-L-homocysteine + H(+); guanosine(1835) in 23S rRNA + S-adenosyl-L-methionine = N(2)-methylguanosine(1835) in 23S rRNA + S-adenosyl-L-homocysteine + H(+)
- RsmD, 16S rRNA G966 N2-methylase RsmD (COG0742; EC 2.1.1.171): H4N58_RS07030 (WP_167008007.1, 188 aa)
  guanosine(966) in 16S rRNA + S-adenosyl-L-methionine = N(2)-methylguanosine(966) in 16S rRNA + S-adenosyl-L-homocysteine + H(+)
- RsmG, 16S rRNA G527 N7-methylase RsmG (COG0357; EC 2.1.1.170): H4N58_RS20245 (WP_167249618.1, 210 aa)
  guanosine(527) in 16S rRNA + S-adenosyl-L-methionine = N(7)-methylguanosine(527) in 16S rRNA + S-adenosyl-L-homocysteine
- RmsH, 16S rRNA C1402 N4-methylase RsmH (COG0275; EC 2.1.1.199): H4N58_RS07830 (WP_167008388.1, 316 aa)
  cytidine(1402) in 16S rRNA + S-adenosyl-L-methionine = N(4)-methylcytidine(1402) in 16S rRNA + S-adenosyl-L-homocysteine + H(+)
- RsmI, 16S rRNA C1402 (ribose-2'-O) methylase RsmI (COG0313; EC 2.1.1.198): H4N58_RS04000 (WP_167248946.1, 274 aa)
  cytidine(1402) in 16S rRNA + S-adenosyl-L-methionine = 2'-O-methylcytidine(1402) in 16S rRNA + S-adenosyl-L-homocysteine + H(+)
- RimM, 16S rRNA maturation factor RimM (COG0806): H4N58_RS12675 (WP_167003585.1, 178 aa)
- RsuA, 16S rRNA U516 or 23S rRNA U2605 pseudouridylate synthase RsuA (COG1187; EC 5.4.99.19): H4N58_RS09465 (WP_167002457.1, 245 aa)
  uridine(516) in 16S rRNA = pseudouridine(516) in 16S rRNA
- YbeY, 16S rRNA maturation RNase YbeY (COG0319): H4N58_RS06835 (WP_167007919.1, 159 aa)
Not found in this genome: RsmE (COG1385), IMP4 (COG2136), Nop10 (COG2260), Tsr3 (COG2042), GAR1 (COG3277), RlmE (COG0293)

Pathway or system: 16S rRNA modification.
